Galactose metabolism - Jeongeupia sp. HS-3
KEGG pathway jes00052
Organism: Jeongeupia sp. HS-3 (Prokaryotes > Bacteria > Betaproteobacteria > Jeongeupia)
Genes are placed on KEGG's reference pathway by orthology. The organism may not use every step.
Class: Metabolism > Carbohydrate metabolism

Reactions
  UDP-alpha-D-galactose <=> UDP-glucose. UDP-glucose <=> UDP-alpha-D-galactose (R00291, EC 5.1.3.2). Catalysed by UDP-glucose 4-epimerase: JHS3_21150.
  D-Tagatose 6-phosphate <=> D-Tagatose 1,6-bisphosphate. D-Tagatose 6-phosphate + ATP <=> D-Tagatose 1,6-bisphosphate + ADP (R03236, EC 2.7.1.11). Catalysed by ATP-dependent phosphofructokinase / diphosphate-dependent phosphofructokinase: pfp (JHS3_00690).
  D-Tagatose 1,6-bisphosphate <=> Glycerone phosphate + D-Glyceraldehyde 3-phosphate (R01069, EC 4.1.2.40). Catalysed by D-tagatose-1,6-bisphosphate aldolase subunit GatZ/KbaZ: kbaZ (JHS3_18470).
  D-Glucose 1-phosphate <=> UDP-glucose. UTP + D-Glucose 1-phosphate <=> Diphosphate + UDP-glucose (R00289, EC 2.7.7.9). Catalysed by UTP--glucose-1-phosphate uridylyltransferase: galU-1 (JHS3_10990).
  D-Glucose 1-phosphate <=> alpha-D-Glucose 6-phosphate (R00959, EC 5.4.2.2). Catalysed by phosphoglucomutase: pgm (JHS3_01300), JHS3_04210.
  N-Acetyl-D-galactosamine => N-Acetyl-D-galactosamine 6-phosphate. N-Acetyl-D-galactosamine + Protein N(pi)-phospho-L-histidine <=> N-Acetyl-D-galactosamine 6-phosphate + Protein histidine (R08366, EC 2.7.1.-). Catalysed by N-acetylgalactosamine PTS system EIIA component: JHS3_18420; N-acetylgalactosamine PTS system EIIB component: agaV (JHS3_18450); N-acetylgalactosamine PTS system EIIC component: JHS3_18440; N-acetylgalactosamine PTS system EIID component: JHS3_18430.
  N-Acetyl-D-galactosamine 6-phosphate => D-Galactosamine 6-phosphate. N-Acetyl-D-galactosamine 6-phosphate + H2O <=> D-Galactosamine 6-phosphate + Acetate (R05168, EC 3.5.1.-). Catalysed by N-acetylgalactosamine-6-phosphate deacetylase: nagA-1 (JHS3_18410).
  D-Galactosamine 6-phosphate => D-Tagatose 6-phosphate. D-Galactosamine 6-phosphate + H2O <=> D-Tagatose 6-phosphate + Ammonia (R08365, EC 3.5.99.-). Catalysed by D-galactosamine 6-phosphate deaminase/isomerase: agaS (JHS3_18460).
  D-Galactosamine => D-Galactosamine 6-phosphate. D-Galactosamine + Protein N(pi)-phospho-L-histidine <=> D-Galactosamine 6-phosphate + Protein histidine (R08367, EC 2.7.1.-). Catalysed by N-acetylgalactosamine PTS system EIIA component: JHS3_18420; galactosamine PTS system EIIB component: agaB (JHS3_13380); galactosamine PTS system EIIC component: agaC (JHS3_13390); galactosamine PTS system EIID component: JHS3_13400.
